Pathway: RNA polymerase - Nitrospira defluvii
KEGG pathway nde03020
Organism: Nitrospira defluvii (Prokaryotes > Bacteria > Nitrospirota > Nitrospira)
Projected from a reference pathway through KEGG orthologs, so not all of it need apply to this organism.
Class: Genetic Information Processing > Transcription

## Genes
  rpoB (NIDE1303): DNA-directed RNA polymerase, beta subunit [K03043; EC 2.7.7.6]
  rpoC (NIDE1304): DNA-directed RNA polymerase, beta' subunit [K03046; EC 2.7.7.6]
  rpoA (NIDE1339): DNA-directed RNA polymerase, alpha subunit [K03040; EC 2.7.7.6]
  rpoZ (NIDE2463): DNA-directed RNA polymerase, omega subunit (modular protein) [K03060; EC 2.7.7.6]
